A KEGG organism pathway
Organism: Streptococcus gwangjuensis (Prokaryotes > Bacteria > Bacilli > Streptococcus)
The steps and any description are KEGG's general ones. This genome's genes are matched to them by orthology.

## Reaction sequence 1
Step 1: Acetyl-[acyl-carrier protein] + Malonyl-[acyl-carrier protein] => Acetoacetyl-[acp]. Acetyl-[acyl-carrier protein] + Malonyl-[acyl-carrier protein] <=> Acetoacetyl-[acp] + CO2 + Acyl-carrier protein (R04355, EC 2.3.1.179). Catalysed by 3-oxoacyl-[acyl-carrier-protein] synthase II: fabF (D7D53_00885).
Step 2: Acetoacetyl-[acp] <=> (3R)-3-Hydroxybutanoyl-[acyl-carrier protein]. (3R)-3-Hydroxybutanoyl-[acyl-carrier protein] + NADP+ <=> Acetoacetyl-[acp] + NADPH + H+ (R04533, EC 1.1.1.100). Catalysed by 3-oxoacyl-[acyl-carrier protein] reductase: fabG (D7D53_00880), D7D53_03235.
Step 3: (3R)-3-Hydroxybutanoyl-[acyl-carrier protein] <=> But-2-enoyl-[acyl-carrier protein]. (3R)-3-Hydroxybutanoyl-[acyl-carrier protein] <=> But-2-enoyl-[acyl-carrier protein] + H2O (R04428, EC 4.2.1.59). Catalysed by 3-hydroxyacyl-[acyl-carrier-protein] dehydratase: fabZ (D7D53_00895).
Step 4: But-2-enoyl-[acyl-carrier protein] <=> Butyryl-[acp]. Butyryl-[acp] + NAD+ <=> But-2-enoyl-[acyl-carrier protein] + NADH + H+ (R04429, EC 1.3.1.9). Catalysed by enoyl-[acyl-carrier protein] reductase II: fabK (D7D53_00870).
Step 5: Butyryl-[acp] + Malonyl-[acyl-carrier protein] => 3-Oxohexanoyl-[acp]. Butyryl-[acp] + Malonyl-[acyl-carrier protein] <=> 3-Oxohexanoyl-[acp] + CO2 + Acyl-carrier protein (R04952, EC 2.3.1.179). Catalysed by 3-oxoacyl-[acyl-carrier-protein] synthase II: fabF.
Step 6: 3-Oxohexanoyl-[acp] <=> (3R)-3-Hydroxyhexanoyl-[acyl-carrier protein]. (3R)-3-Hydroxyhexanoyl-[acyl-carrier protein] + NADP+ <=> 3-Oxohexanoyl-[acp] + NADPH + H+ (R04953, EC 1.1.1.100). Catalysed by 3-oxoacyl-[acyl-carrier protein] reductase: fabG, D7D53_03235.
Step 7: (3R)-3-Hydroxyhexanoyl-[acyl-carrier protein] <=> trans-Hex-2-enoyl-[acp]. (3R)-3-Hydroxyhexanoyl-[acyl-carrier protein] <=> trans-Hex-2-enoyl-[acp] + H2O (R04954, EC 4.2.1.59). Catalysed by 3-hydroxyacyl-[acyl-carrier-protein] dehydratase: fabZ.
Step 8: trans-Hex-2-enoyl-[acp] <=> Hexanoyl-[acp]. Hexanoyl-[acp] + NAD+ <=> trans-Hex-2-enoyl-[acp] + NADH + H+ (R04955, EC 1.3.1.9). Catalysed by enoyl-[acyl-carrier protein] reductase II: fabK.
Step 9: Hexanoyl-[acp] + Malonyl-[acyl-carrier protein] => 3-Oxooctanoyl-[acp]. Hexanoyl-[acp] + Malonyl-[acyl-carrier protein] <=> 3-Oxooctanoyl-[acp] + CO2 + Acyl-carrier protein (R04957, EC 2.3.1.179). Catalysed by 3-oxoacyl-[acyl-carrier-protein] synthase II: fabF.
Step 10: 3-Oxooctanoyl-[acp] <=> (3R)-3-Hydroxyoctanoyl-[acyl-carrier protein]. (3R)-3-Hydroxyoctanoyl-[acyl-carrier protein] + NADP+ <=> 3-Oxooctanoyl-[acp] + NADPH + H+ (R04536, EC 1.1.1.100). Catalysed by 3-oxoacyl-[acyl-carrier protein] reductase: fabG, D7D53_03235.
Step 11: (3R)-3-Hydroxyoctanoyl-[acyl-carrier protein] <=> trans-Oct-2-enoyl-[acp]. (3R)-3-Hydroxyoctanoyl-[acyl-carrier protein] <=> trans-Oct-2-enoyl-[acp] + H2O (R04537, EC 4.2.1.59). Catalysed by 3-hydroxyacyl-[acyl-carrier-protein] dehydratase: fabZ.
Step 12: trans-Oct-2-enoyl-[acp] <=> Octanoyl-[acp]. Octanoyl-[acp] + NAD+ <=> trans-Oct-2-enoyl-[acp] + NADH + H+ (R04958, EC 1.3.1.9). Catalysed by enoyl-[acyl-carrier protein] reductase II: fabK.
Step 13: Octanoyl-[acp] + Malonyl-[acyl-carrier protein] => 3-Oxodecanoyl-[acp]. Octanoyl-[acp] + Malonyl-[acyl-carrier protein] <=> 3-Oxodecanoyl-[acp] + CO2 + Acyl-carrier protein (R04960, EC 2.3.1.179). Catalysed by 3-oxoacyl-[acyl-carrier-protein] synthase II: fabF.
Step 14: 3-Oxodecanoyl-[acp] <=> (3R)-3-Hydroxydecanoyl-[acyl-carrier protein]. (3R)-3-Hydroxydecanoyl-[acyl-carrier protein] + NADP+ <=> 3-Oxodecanoyl-[acp] + NADPH (R04534, EC 1.1.1.100). Catalysed by 3-oxoacyl-[acyl-carrier protein] reductase: fabG, D7D53_03235.
Step 15: (3R)-3-Hydroxydecanoyl-[acyl-carrier protein] <=> trans-Dec-2-enoyl-[acp]. (3R)-3-Hydroxydecanoyl-[acyl-carrier protein] <=> trans-Dec-2-enoyl-[acp] + H2O (R04535, EC 4.2.1.59). Catalysed by 3-hydroxyacyl-[acyl-carrier-protein] dehydratase: fabZ.
Step 16: trans-Dec-2-enoyl-[acp] <=> Decanoyl-[acp]. Decanoyl-[acp] + NAD+ <=> trans-Dec-2-enoyl-[acp] + NADH + H+ (R04961, EC 1.3.1.9). Catalysed by enoyl-[acyl-carrier protein] reductase II: fabK.
Step 17: Decanoyl-[acp] + Malonyl-[acyl-carrier protein] => 3-Oxododecanoyl-[acp]. Decanoyl-[acp] + Malonyl-[acyl-carrier protein] <=> 3-Oxododecanoyl-[acp] + CO2 + Acyl-carrier protein (R04963, EC 2.3.1.179). Catalysed by 3-oxoacyl-[acyl-carrier-protein] synthase II: fabF.
Step 18: 3-Oxododecanoyl-[acp] <=> (3R)-3-Hydroxydodecanoyl-[acyl-carrier protein]. (3R)-3-Hydroxydodecanoyl-[acyl-carrier protein] + NADP+ <=> 3-Oxododecanoyl-[acp] + NADPH + H+ (R04964, EC 1.1.1.100). Catalysed by 3-oxoacyl-[acyl-carrier protein] reductase: fabG, D7D53_03235.
Step 19: (3R)-3-Hydroxydodecanoyl-[acyl-carrier protein] <=> trans-Dodec-2-enoyl-[acp]. (3R)-3-Hydroxydodecanoyl-[acyl-carrier protein] <=> trans-Dodec-2-enoyl-[acp] + H2O (R04965, EC 4.2.1.59). Catalysed by 3-hydroxyacyl-[acyl-carrier-protein] dehydratase: fabZ.
Step 20: trans-Dodec-2-enoyl-[acp] <=> Dodecanoyl-[acyl-carrier protein]. Dodecanoyl-[acyl-carrier protein] + NAD+ <=> trans-Dodec-2-enoyl-[acp] + NADH + H+ (R04724, EC 1.3.1.9). Catalysed by enoyl-[acyl-carrier protein] reductase II: fabK.
Step 21: Dodecanoyl-[acyl-carrier protein] + Malonyl-[acyl-carrier protein] => 3-Oxotetradecanoyl-[acp]. Dodecanoyl-[acyl-carrier protein] + Malonyl-[acyl-carrier protein] <=> 3-Oxotetradecanoyl-[acp] + CO2 + Acyl-carrier protein (R04726, EC 2.3.1.179). Catalysed by 3-oxoacyl-[acyl-carrier-protein] synthase II: fabF.
Step 22: 3-Oxotetradecanoyl-[acp] <=> (3R)-3-Hydroxytetradecanoyl-[acyl-carrier protein]. (3R)-3-Hydroxytetradecanoyl-[acyl-carrier protein] + NADP+ <=> 3-Oxotetradecanoyl-[acp] + NADPH + H+ (R04566, EC 1.1.1.100). Catalysed by 3-oxoacyl-[acyl-carrier protein] reductase: fabG, D7D53_03235.
Step 23: (3R)-3-Hydroxytetradecanoyl-[acyl-carrier protein] <=> trans-Tetradec-2-enoyl-[acp]. (3R)-3-Hydroxytetradecanoyl-[acyl-carrier protein] <=> trans-Tetradec-2-enoyl-[acp] + H2O (R04568, EC 4.2.1.59). Catalysed by 3-hydroxyacyl-[acyl-carrier-protein] dehydratase: fabZ.
Step 24: trans-Tetradec-2-enoyl-[acp] <=> Tetradecanoyl-[acp]. Tetradecanoyl-[acp] + NAD+ <=> trans-Tetradec-2-enoyl-[acp] + NADH + H+ (R04966, EC 1.3.1.9). Catalysed by enoyl-[acyl-carrier protein] reductase II: fabK.
Step 25: Tetradecanoyl-[acp] + Malonyl-[acyl-carrier protein] => 3-Oxohexadecanoyl-[acp]. Tetradecanoyl-[acp] + Malonyl-[acyl-carrier protein] <=> 3-Oxohexadecanoyl-[acp] + CO2 + Acyl-carrier protein (R04968, EC 2.3.1.179). Catalysed by 3-oxoacyl-[acyl-carrier-protein] synthase II: fabF.
Step 26: 3-Oxohexadecanoyl-[acp] <=> (3R)-3-Hydroxypalmitoyl-[acyl-carrier protein]. (3R)-3-Hydroxypalmitoyl-[acyl-carrier protein] + NADP+ <=> 3-Oxohexadecanoyl-[acp] + NADPH + H+ (R04543, EC 1.1.1.100). Catalysed by 3-oxoacyl-[acyl-carrier protein] reductase: fabG, D7D53_03235.
Step 27: (3R)-3-Hydroxypalmitoyl-[acyl-carrier protein] <=> trans-Hexadec-2-enoyl-[acp]. (3R)-3-Hydroxypalmitoyl-[acyl-carrier protein] <=> trans-Hexadec-2-enoyl-[acp] + H2O (R04544, EC 4.2.1.59). Catalysed by 3-hydroxyacyl-[acyl-carrier-protein] dehydratase: fabZ.
Step 28: trans-Hexadec-2-enoyl-[acp] <=> Hexadecanoyl-[acp]. Hexadecanoyl-[acp] + NAD+ <=> trans-Hexadec-2-enoyl-[acp] + NADH + H+ (R04969, EC 1.3.1.9). Catalysed by enoyl-[acyl-carrier protein] reductase II: fabK.

## Reaction sequence 2 (genes listed for only part of it)
Step 1: Acetyl-CoA <=> Malonyl-CoA. ATP + Acetyl-CoA + HCO3- <=> ADP + Orthophosphate + Malonyl-CoA (R00742, EC 6.4.1.2). Catalysed by acetyl-CoA carboxylase, biotin carboxylase subunit: accC (D7D53_00900); acetyl-CoA carboxylase carboxyl transferase subunit alpha: D7D53_00910; acetyl-CoA carboxylase carboxyl transferase subunit beta: D7D53_00905; acetyl-CoA carboxylase biotin carboxyl carrier protein: D7D53_00890.
Step 2: Malonyl-CoA => Malonyl-[acyl-carrier protein]. Malonyl-CoA + Acyl-carrier protein <=> CoA + Malonyl-[acyl-carrier protein] (R01626, EC 2.3.1.39). Catalysed by [acyl-carrier-protein] S-malonyltransferase: fabD (D7D53_00875).
Step 3: From the substrate of step 1: Acetyl-CoA => Acetyl-[acyl-carrier protein]. Reaction R01624. No gene is listed for this step.
Step 4: Acetyl-[acyl-carrier protein] + Malonyl-[acyl-carrier protein] => Acetoacetyl-[acp]. Reaction R04355 (fabF), as in step 1 of reaction sequence 1.
  Alternative to steps 3-4: Acetyl-CoA + Malonyl-[acyl-carrier protein] => Acetoacetyl-[acp]. Acetyl-CoA + Malonyl-[acyl-carrier protein] <=> Acetoacetyl-[acp] + CoA + CO2 (R10707, EC 2.3.1.180). Catalysed by 3-oxoacyl-[acyl-carrier-protein] synthase III: D7D53_00860.

## Further reactions
  Acyl-[acyl-carrier protein] + Malonyl-[acyl-carrier protein] => 3-Oxoacyl-[acyl-carrier protein]. Acyl-[acyl-carrier protein] + Malonyl-[acyl-carrier protein] <=> 3-Oxoacyl-[acyl-carrier protein] + CO2 + Acyl-carrier protein (R02768, EC 2.3.1.179). Catalysed by 3-oxoacyl-[acyl-carrier-protein] synthase II: fabF.
  3-Oxoacyl-[acyl-carrier protein] <=> (3R)-3-Hydroxyacyl-[acyl-carrier protein]. (3R)-3-Hydroxyacyl-[acyl-carrier protein] + NADP+ <=> 3-Oxoacyl-[acyl-carrier protein] + NADPH + H+ (R02767, EC 1.1.1.100). Catalysed by 3-oxoacyl-[acyl-carrier protein] reductase: fabG, D7D53_03235.
  (3R)-3-Hydroxyacyl-[acyl-carrier protein] <=> trans-2,3-Dehydroacyl-[acyl-carrier protein]. (3R)-3-Hydroxyacyl-[acyl-carrier protein] <=> trans-2,3-Dehydroacyl-[acyl-carrier protein] + H2O (R10208, EC 4.2.1.59). Catalysed by 3-hydroxyacyl-[acyl-carrier-protein] dehydratase: fabZ.
  trans-2,3-Dehydroacyl-[acyl-carrier protein] <=> Acyl-[acyl-carrier protein]. Acyl-[acyl-carrier protein] + NAD+ <=> trans-2,3-Dehydroacyl-[acyl-carrier protein] + NADH + H+ (R01403, EC 1.3.1.9). Catalysed by enoyl-[acyl-carrier protein] reductase II: fabK.
  Hexadecanoyl-[acp] + Malonyl-[acyl-carrier protein] => 3-Oxostearoyl-[acp]. Hexadecanoyl-[acp] + Malonyl-[acyl-carrier protein] <=> 3-Oxostearoyl-[acp] + Acyl-carrier protein + CO2 (R07762, EC 2.3.1.179). Catalysed by 3-oxoacyl-[acyl-carrier-protein] synthase II: fabF.
  3-Oxostearoyl-[acp] <=> (3R)-3-Hydroxyoctadecanoyl-[acyl-carrier protein]. 3-Oxostearoyl-[acp] + NADPH + H+ <=> (3R)-3-Hydroxyoctadecanoyl-[acyl-carrier protein] + NADP+ (R07763, EC 1.1.1.100). Catalysed by 3-oxoacyl-[acyl-carrier protein] reductase: fabG, D7D53_03235.
  (3R)-3-Hydroxyoctadecanoyl-[acyl-carrier protein] <=> (2E)-Octadecenoyl-[acp]. (3R)-3-Hydroxyoctadecanoyl-[acyl-carrier protein] <=> (2E)-Octadecenoyl-[acp] + H2O (R07764, EC 2.3.1.-, 4.2.1.-). Catalysed by 3-hydroxyacyl-[acyl-carrier-protein] dehydratase: fabZ.
  (2E)-Octadecenoyl-[acp] <=> Octadecanoyl-[acyl-carrier protein]. (2E)-Octadecenoyl-[acp] + NADH + H+ <=> Octadecanoyl-[acyl-carrier protein] + NAD+ (R07765, EC 1.3.1.9). Catalysed by enoyl-[acyl-carrier protein] reductase II: fabK.
  trans-Dec-2-enoyl-[acp] <=> cis-Dec-3-enoyl-[acp] (R07639, EC 5.3.3.14). Catalysed by trans-2-decenoyl-[acyl-carrier protein] isomerase: D7D53_00850.

## Other genes on the map
  D7D53_00865: acyl carrier protein [K02078]
  D7D53_08890: acyl carrier protein [K02078]

## Compounds on the reference map, across all species
Acetyl-CoA; Malonyl-CoA; Palmitoyl-CoA; Acyl-[acyl-carrier protein]; Acyl-carrier protein; Hexadecanoic acid; Malonate; Long-chain fatty acid; 3-Oxoacyl-[acyl-carrier protein]; trans-2,3-Dehydroacyl-[acyl-carrier protein]; (9Z)-Octadecenoic acid; Oleoyl-[acyl-carrier protein]; Malonyl-[acyl-carrier protein]; (3R)-3-Hydroxyacyl-[acyl-carrier protein]; Octadecanoic acid; Decanoic acid; Dodecanoic acid; Long-chain acyl-CoA; Acetyl-[acyl-carrier protein]; Octadecanoyl-[acyl-carrier protein]; cis-Dec-3-enoyl-[acp]; But-2-enoyl-[acyl-carrier protein]; (3R)-3-Hydroxybutanoyl-[acyl-carrier protein]; (3R)-3-Hydroxydecanoyl-[acyl-carrier protein]; (3R)-3-Hydroxyoctanoyl-[acyl-carrier protein]; (3R)-3-Hydroxypalmitoyl-[acyl-carrier protein]; (3R)-3-Hydroxytetradecanoyl-[acyl-carrier protein]; Dodecanoyl-[acyl-carrier protein]; Acetoacetyl-[acp]; Butyryl-[acp]; 3-Oxohexanoyl-[acp]; (3R)-3-Hydroxyhexanoyl-[acyl-carrier protein]; trans-Hex-2-enoyl-[acp]; Hexanoyl-[acp]; 3-Oxooctanoyl-[acp]; trans-Oct-2-enoyl-[acp]; Octanoyl-[acp]; 3-Oxodecanoyl-[acp]; trans-Dec-2-enoyl-[acp]; Decanoyl-[acp]; 3-Oxododecanoyl-[acp]; (3R)-3-Hydroxydodecanoyl-[acyl-carrier protein]; trans-Dodec-2-enoyl-[acp]; 3-Oxotetradecanoyl-[acp]; trans-Tetradec-2-enoyl-[acp]; Tetradecanoyl-[acp]; 3-Oxohexadecanoyl-[acp]; trans-Hexadec-2-enoyl-[acp]; Hexadecanoyl-[acp]; Octanoic acid; Tetradecanoic acid; (9Z)-Hexadecenoic acid; 3-Oxostearoyl-[acp]; (3R)-3-Hydroxyoctadecanoyl-[acyl-carrier protein]; (2E)-Octadecenoyl-[acp]; Hexadecenoyl-[acyl-carrier protein]; Long-chain acyl-[acyl-carrier protein]; n-7 Unsaturated acyl-[acyl-carrier protein]

Name of this pathway: Fatty acid biosynthesis - Streptococcus gwangjuensis
KEGG pathway sgw00061
Class: Metabolism > Lipid metabolism

## Modules complete in this genome
  Fatty acid biosynthesis, initiation (M00082)
  Fatty acid biosynthesis, elongation (M00083)

## Related pathways
  Citrate cycle (TCA cycle); Glycerolipid metabolism; Glycerophospholipid metabolism; Pyruvate metabolism; Lipoic acid metabolism
